Organism: Gordonia desulfuricans. Proteins placed by automatic annotation (unreviewed entries).

Sub-pathway: ppGpp from GTP
Step 1 of 2: GTP diphosphokinase (EC 2.7.6.5). Genes: GYA93_21050 (A0A7K3LUR8)
  GTP + ATP = guanosine 3'-diphosphate 5'-triphosphate + AMP [RHEA:22088]

Pathway: ppGpp biosynthesis (purine metabolism) in Gordonia desulfuricans.
